Glyoxylate and dicarboxylate metabolism - Salinivibrio costicola
KEGG pathway scot00630
Organism: Salinivibrio costicola (Prokaryotes > Bacteria > other Gammaproteobacteria > Salinivibrio)
Projected from a reference pathway through KEGG orthologs, so not all of it need apply to this organism.
Class: Metabolism > Carbohydrate metabolism

[Glyoxylate cycle (module M00012, complete in this genome)]
Step 1: Acetyl-CoA + Oxaloacetate <=> Citrate. Citrate + CoA <=> Acetyl-CoA + H2O + Oxaloacetate (R00351, EC 2.3.3.1, 2.3.3.5). Catalysed by citrate synthase: HBA18_04935; 2-methylcitrate synthase: prpC (HBA18_05985).
Step 2: Citrate <=> cis-Aconitate. Citrate <=> cis-Aconitate + H2O (R01325, EC 4.2.1.3). Catalysed by aconitate hydratase 2 / 2-methylisocitrate dehydratase: acnB (HBA18_02405); aconitate hydratase A / 2-methylisocitrate dehydratase: acnA (HBA18_16135).
Step 3: cis-Aconitate <=> Isocitrate. Isocitrate <=> cis-Aconitate + H2O (R01900, EC 4.2.1.3). Catalysed by aconitate hydratase 2 / 2-methylisocitrate dehydratase: acnB; aconitate hydratase A / 2-methylisocitrate dehydratase: acnA.
Step 4: Isocitrate => Glyoxylate. Isocitrate <=> Succinate + Glyoxylate (R00479, EC 4.1.3.1). Catalysed by isocitrate/methylisocitrate lyase: aceA (HBA18_10690).
Step 5: Acetyl-CoA + Glyoxylate <=> (S)-Malate. (S)-Malate + CoA <=> Acetyl-CoA + H2O + Glyoxylate (R00472, EC 2.3.3.9). Catalysed by malate synthase: HBA18_10695.
Step 6: (S)-Malate <=> Oxaloacetate. (S)-Malate + NAD+ <=> Oxaloacetate + NADH + H+ (R00342, EC 1.1.1.37). Catalysed by malate dehydrogenase: mdh (HBA18_11915).

[Further reactions]
* Acetyl-CoA => Acetoacetyl-CoA. 2 Acetyl-CoA <=> CoA + Acetoacetyl-CoA (R00238, EC 2.3.1.9). Catalysed by acetyl-CoA C-acetyltransferase: HBA18_03305.
* Acetoacetyl-CoA => (R)-3-Hydroxybutanoyl-CoA. (R)-3-Hydroxybutanoyl-CoA + NADP+ <=> Acetoacetyl-CoA + NADPH + H+ (R01977, EC 1.1.1.36). Catalysed by acetoacetyl-CoA reductase: HBA18_03310.
* 2-Phosphoglycolate => Glycolate. 2-Phosphoglycolate + H2O <=> Glycolate + Orthophosphate (R01334, EC 3.1.3.18). Catalysed by phosphoglycolate phosphatase: HBA18_15815, HBA18_01155, HBA18_08795.
* Glyoxylate + L-Glutamate => 2-Oxoglutarate + Glycine. Glycine + 2-Oxoglutarate <=> Glyoxylate + L-Glutamate (R00372, EC 2.6.1.44). Catalysed by alanine-glyoxylate transaminase / serine-glyoxylate transaminase / serine-pyruvate transaminase: HBA18_01560.
* Glyoxylate => Glycine. L-Alanine + Glyoxylate <=> Pyruvate + Glycine (R00369, EC 2.6.1.44). Catalysed by alanine-glyoxylate transaminase / serine-glyoxylate transaminase / serine-pyruvate transaminase: HBA18_01560.
* Glycine => L-Serine. 5,10-Methylenetetrahydrofolate + Glycine + H2O <=> Tetrahydrofolate + L-Serine (R00945, EC 2.1.2.1). Catalysed by glycine hydroxymethyltransferase: HBA18_10480, HBA18_15060.
* L-Serine + Glyoxylate <=> Hydroxypyruvate + Glycine (R00588, EC 2.6.1.45). Catalysed by alanine-glyoxylate transaminase / serine-glyoxylate transaminase / serine-pyruvate transaminase: HBA18_01560.
* Hydroxypyruvate => D-Glycerate. D-Glycerate + NAD+ <=> Hydroxypyruvate + NADH + H+ (R01388, EC 1.1.1.29). Catalysed by glycerate dehydrogenase: HBA18_11840.
* Glycine => Ammonia. Glycine + Tetrahydrofolate + NAD+ <=> 5,10-Methylenetetrahydrofolate + Ammonia + CO2 + NADH + H+ (R01221, EC 1.4.1.27). Catalysed by glycine cleavage system P protein (glycine dehydrogenase): gcvP (HBA18_15070); dihydrolipoyl dehydrogenase: HBA18_01080, lpdA (HBA18_02385); glycine cleavage system T protein (aminomethyltransferase): gcvT (HBA18_15045); glycine cleavage system H protein: gcvH (HBA18_15065), gcvH (HBA18_02830).
* Glycolate <=> Glyoxylate. Glycolate + NAD+ <=> Glyoxylate + NADH + H+ (R00717, EC 1.1.1.29). Catalysed by glycerate dehydrogenase: HBA18_11840.
* L-Glutamate => L-Glutamine. ATP + L-Glutamate + Ammonia <=> ADP + Orthophosphate + L-Glutamine (R00253, EC 6.3.1.2). Catalysed by glutamine synthetase: glnA (HBA18_12890).
* D-Glycerate => 2-Phospho-D-glycerate. D-Glycerate + ATP <=> 2-Phospho-D-glycerate + ADP (R08572, EC 2.7.1.165). Catalysed by glycerate 2-kinase: HBA18_02410.
* Acetate => Acetyl-CoA. ATP + Acetate + CoA <=> AMP + Diphosphate + Acetyl-CoA (R00235, EC 6.2.1.1). Catalysed by acetyl-CoA synthetase: acs (HBA18_12530).
* 4-Hydroxy-2-oxoglutarate <=> Pyruvate + Glyoxylate (R00470, EC 4.1.3.42). Catalysed by 2-dehydro-3-deoxyphosphogluconate aldolase / (4S)-4-hydroxy-2-oxoglutarate aldolase: HBA18_15150.
* N-Formylderivatives => Formate. 10-Formyltetrahydrofolate + H2O <=> Formate + Tetrahydrofolate (R00944, EC 3.5.1.10). Catalysed by formyltetrahydrofolate deformylase: purU (HBA18_05025).

[Modules complete in this genome]
* Glyoxylate cycle (M00012)
* Glycine cleavage system (M00621)
